Protein export - Nonlabens marinus
KEGG pathway nmf03060
Organism: Nonlabens marinus (Prokaryotes > Bacteria > Bacteroidota > Nonlabens)
Genes are placed on KEGG's reference pathway by orthology. The organism may not use every step.
Only part of this genome's gene assignments is listed here.
Class: Genetic Information Processing > Folding, sorting and degradation

The protein export is the active transport of proteins from the cytoplasm to the exterior of the cell, or to the periplasmic compartment in Gram-negative bacteria. The sec dependent pathway is the general protein export system that transports newly synthesized proteins into or across the cell membrane. The translocation channel is formed from a conserved trimeric membrane protein complex, called the Sec61/SecY complex. The twin-arginine translocation (Tat) pathway is another protein transport system that transports folded proteins in bacteria, archaea, and chloroplasts. Many Tat systems comprise three functionally different membrane proteins, TatA, TatB, and TatC, but TatA and TatE seem to have overlapping functions, with TatA having by far the more important role.

## Genes
- NMS_1760: preprotein translocase subunit SecA [K03070; EC 7.4.2.8]
- NMS_1471: preprotein translocase subunit SecE [K03073]
- NMS_1365: preprotein translocase subunit SecG [K03075]
- NMS_0216: preprotein translocase subunit SecY [K03076]
- NMS_2412: signal peptidase I [K03100; EC 3.4.21.89]
- NMS_0474: signal peptidase II [K03101; EC 3.4.23.36]
- NMS_0165: signal recognition particle subunit SRP54 [K03106; EC 3.6.5.4]
- NMS_1701: fused signal recognition particle receptor [K03110]
- NMS_1765: sec-independent protein translocase protein TatC [K03118]
- NMS_1558: preprotein translocase subunit YajC [K03210]
- NMS_2783: YidC/Oxa1 family membrane protein insertase [K03217]
- NMS_1526: SecD/SecF fusion protein [K12257]
